A KEGG organism pathway
Organism: Pelagovum pacificum (Prokaryotes > Bacteria > Alphaproteobacteria > Pelagovum)
Projected from a reference pathway through KEGG orthologs, so not all of it need apply to this organism.

## Genes
  mutS (I8N54_18780): DNA mismatch repair protein MutS [K03555]
  mutL (I8N54_00735): DNA mismatch repair endonuclease MutL [K03572]
  I8N54_05545: UvrD-helicase domain-containing protein [K03657; EC 5.6.2.4]
  I8N54_03755: exodeoxyribonuclease VII large subunit [K03601; EC 3.1.11.6]
  I8N54_00125: exodeoxyribonuclease VII small subunit [K03602; EC 3.1.11.6]
  recJ (I8N54_12280): single-stranded-DNA-specific exonuclease RecJ [K07462; EC 3.1.-.-]
  ssb (I8N54_08170): single-stranded DNA-binding protein [K03111]
  dnaE (I8N54_15105): DNA polymerase III subunit alpha [K02337; EC 2.7.7.7]
  I8N54_00010: DNA polymerase III subunit beta [K02338; EC 2.7.7.7]
  I8N54_17210: DNA polymerase III subunit gamma/tau [K02343; EC 2.7.7.7]
  I8N54_00420: DNA polymerase III subunit delta [K02340; EC 2.7.7.7]
  I8N54_14645: DNA polymerase III subunit delta' [K02341; EC 2.7.7.7]
  dnaQ (I8N54_18700): DNA polymerase III subunit epsilon [K02342; EC 2.7.7.7]
  I8N54_11145: DNA polymerase III subunit chi [K02339; EC 2.7.7.7]
  ligA (I8N54_08765): NAD-dependent DNA ligase LigA [K01972; EC 6.5.1.2]

This pathway is Mismatch repair - Pelagovum pacificum.
KEGG pathway ppaf03430
Class: Genetic Information Processing > Replication and repair

DNA mismatch repair (MMR) is a highly conserved biological pathway that plays a key role in maintaining genomic stability. MMR corrects DNA mismatches generated during DNA replication, thereby preventing mutations from becoming permanent in dividing cells. MMR also suppresses homologous recombination and was recently shown to play a role in DNA damage signaling. Defects in MMR are associated with genome-wide instability, predisposition to certain types of cancer including HNPCC, resistance to certain chemotherapeutic agents, and abnormalities in meiosis and sterility in mammalian systems. The Escherichia coli MMR pathway has been extensively studied and is well characterized. In E. coli, the mismatch-activated MutS-MutL-ATP complex licenses MutH to incise the nearest unmethylated GATC sequence. UvrD and an exonuclease generate a gap. This gap is filled by pol III and DNA ligase. The GATC sites are then methylated by Dam. Several human MMR proteins have been identified based on their homology to E. coli MMR proteins. These include human homologs of MutS and MutL. Although E. coli MutS and MutL proteins are homodimers, human MutS and MutL homologs are heterodimers. The role of hemimethylated dGATC sites as a signal for strand discrimination is not conserved from E. coli to human. Human MMR is presumed to be nick-directed in vivo, and is thought to discriminate daughter and template strands using a strand-specific nick.
